TRNA-queuosine biosynthesis in Thermus arciformis

Class: tRNA modification. Proteins placed by automatic annotation (unreviewed entries).

Member: tRNA-guanosine(34) preQ1 transglycosylase (EC 2.4.2.29). Genes: tgt (SAMN04488243_102140, A0A1G7DGC2)
  7-aminomethyl-7-carbaguanine + guanosine(34) in tRNA = 7-aminomethyl-7-carbaguanosine(34) in tRNA + guanine [RHEA:24104]
Member: S-adenosylmethionine:tRNA ribosyltransferase-isomerase (EC 2.4.99.17). Genes: queA (SAMN04488243_14314, A0A1G7KBT9)
  7-aminomethyl-7-carbaguanosine(34) in tRNA + S-adenosyl-L-methionine = epoxyqueuosine(34) in tRNA + adenine + L-methionine + 2 H(+) [RHEA:32155]
